Propanoate metabolism in Prevotella pleuritidis F0068
Subsystem of AGORA2 Prevotella pleuritidis F0068, a genome-scale metabolic model of Prevotella pleuritidis F0068, version 2.01. It holds 4 reactions and 6 genes.
Reactions are grouped by the subsystem they have in other AGORA2 strains.

- Acetoacetate + ATP + CoA -> Acetoacetyl-CoA + AMP + Diphosphate in the cytoplasm. Acetoacetyl Coenzyme A:Acetate Coa-Transferase (EC 6.2.1.16), encoded by unknown gene and (HMPREF1218_RS04730 or HMPREF1218_RS06500 or HMPREF1218_RS04735).
- 2-Oxobutanoate + CoA -> Formate + Propanoyl-CoA in the cytoplasm. 2-Oxobutanoate formate lyase (EC 2.3.1.54), encoded by HMPREF1218_RS07010.
- phosphate + Propanoyl-CoA -> CoA + Propanoyl phosphate in the cytoplasm. Phosphate acetyltransferase (EC 2.3.1.8), encoded by HMPREF1218_RS00190.
- ADP + Propanoyl phosphate <-> ATP + Propionate in the cytoplasm. Propionate kinase (EC 2.7.2.1), encoded by HMPREF1218_RS00195.